Organism: Miscanthus sinensis
Source: MsinensisCyc enzyme list, placed on PMN pathways by enzyme name (computationally predicted pathway/genome database)

Reactions in order:
1. a CDP-diacylglycerol + sn-glycerol 3-phosphate => CMP + a phosphatidylglycerophosphate + H+ (EC 2.7.8.5)
   enzyme: phosphatidylglycerophosphate synthase, encoded by Misin05G298700, Misin06G291300
2. a phosphatidylglycerophosphate + H2O => a phosphatidylglycerol + phosphate (EC 3.1.3.27)
   enzyme: phosphatidylglycerophosphatase, encoded by Misin06G288700
3. a CDP-diacylglycerol + a phosphatidylglycerol => a cardiolipin + CMP + H+ (EC 2.7.8.41)
   enzyme: cardiolipin synthase, encoded by Misin02G387100, Misin01G392600

Genes (5): Misin05G298700, Misin06G291300, Misin06G288700, Misin02G387100, Misin01G392600

The pathway described above is: cardiolipin biosynthesis II

Identifier: PWY-5269
Pathway class: Cardiolipin Biosynthesis
Linked pathways: a CDP-diacylglycerol -> CDP-diacylglycerol biosynthesis I
Evidence in the reference record: computational

Summary (from the reference record of this pathway):
a cardiolipin is an anionic membrane phospholipid. Along with phosphatidylglycerol, the anionic lipids are important for the biogenesis and function of membranes. Cardiolipin is present in the plasma membrane of bacteria and in the mitochondrial membrane in eukaryotes. A main difference exists between bacterial and eukaryotic cardiolipin biosynthesis; In bacteria cardiolipin is formed by the condensation of two molecules of a phosphatidylglycerol, while in eukaryotes it is formed from one molecule of a CDP-diacylglycerol and one molecule of a phosphatidylglycerol. In all eukaryotes, cardiolipin biosynthesis occurs in the inner mitochondrial membrane [PMID 15811335]. In mung bean mitochondria, the phosphatidylglycerolphosphate phosphatase activity is much higher than the phosphatidylglycerolphosphate synthase activity, resulting in a quick turn over of phosphatidylglycerolphosphate to phosphatidylglycerol [PMID 12232283]. In fact, phosphatidylglycerolphosphate is not detected in mitochondrial membranes of mung beans. It is noteworthy that, in addition to being synthesized in mitochondria, phosphatidylglycerol may also be imported from the endoplasmic reticulum to serve as the cardiolipin precursor [PMID 12609031]. The reaction catalyzed by phosphatidylglycerolphosphate synthase is the rate-limiting step of cardiolipin biosynthesis.
